Pyruvate fermentation in Paenibacillus dendrobii

Class: Fermentation. Proteins placed by automatic annotation (unreviewed entries).

Sub-pathway: formate from pyruvate
Step 1 of 1: formate C-acetyltransferase (EC 2.3.1.54). Genes: pflB (GRF59_15745, A0A7X3IN15)
  formate + acetyl-CoA = pyruvate + CoA [RHEA:11844]
